One subsystem of EMBL GEMs Flavobacterium frigoris DSM 15719, a genome-scale metabolic model of Flavobacterium frigoris DSM 15719: 89 reactions and 40 genes.
The model file names no subsystems; reactions are grouped by the subsystem or pathway that their identifiers have in BiGG, VMH, KEGG or MetaCyc, so a group may be only a fragment of its pathway.

reaction | equation | compartment | EC | gene rule | PMID
Adenylate kinase | AMP + ATP <=> 2 ADP | cytosol | 2.7.4.3 | WP_074724364.1 | -
Adentylate kinase (GTP) | AMP + GTP <=> ADP + GDP | cytosol | 2.7.4.4 | WP_074720571.1 or WP_074724364.1 | -
Ap4A synthetase | 2 ATP + H+ => P1,P4-Bis(5'-adenosyl) tetraphosphate + Diphosphate | cytosol | 2.7.7 | WP_074721391.1 | -
Ap4A hydrolase | P1,P4-Bis(5'-adenosyl) tetraphosphate + H2O => 2 ADP + 2 H+ | cytosol | 3.6.1.41 | - | -
ATP amine hydrolysis (spontaneous) | ATP + H+ + H2O => ITP + Ammonium | cytosol | 3.5.4.18 | none (spontaneous) | -
Adentylate kinase (ITP) | AMP + ITP <=> ADP + IDP | cytosol | - | WP_074724364.1 | -
Nucleoside-triphosphatase (ITP) | H2O + ITP => H+ + IDP + Phosphate | cytosol | 3.6.1.5 | WP_074721039.1 | -
Nucleoside triphosphate pyrophosphorylase (itp) | H2O + ITP => H+ + IMP + Diphosphate | cytosol | 3.6.1.8 | WP_074723028.1 or WP_074723205.1 | -
5'-nucleotidase (IMP) | H2O + IMP => Inosine + Phosphate | cytosol | 3.1.3.5 | WP_074723692.1 | -
Purine-nucleoside phosphorylase (Inosine) | Inosine + Phosphate <=> Hypoxanthine + Alpha-D-Ribose 1-phosphate | cytosol | 2.4.2.15 | WP_074724402.1 | -
Hypoxanthine phosphoribosyltransferase (Hypoxanthine) | Hypoxanthine + 5-Phospho-alpha-D-ribose 1-diphosphate => IMP + Diphosphate | cytosol | 2.4.2.8 | WP_074724365.1 | -
Purine-nucleoside phosphorylase (Deoxyinosine) | Deoxyinosine + Phosphate <=> 2-Deoxy-D-ribose 1-phosphate + Hypoxanthine | cytosol | 2.4.2.4 | WP_074724402.1 | -
Deoxyuridine phosphorylase | Deoxyuridine + Phosphate <=> 2-Deoxy-D-ribose 1-phosphate + Uracil | cytosol | 2.4.2.4 | WP_074723124.1 or WP_074724402.1 | -
Purine-nucleoside phosphorylase (Deoxyadenosine) | Deoxyadenosine + Phosphate <=> 2-Deoxy-D-ribose 1-phosphate + Adenine | cytosol | 2.4.2.1 | WP_074724402.1 | -
Purine-nucleoside phosphorylase (Deoxyguanosine) | Deoxyguanosine + Phosphate <=> 2-Deoxy-D-ribose 1-phosphate + Guanine | cytosol | 2.4.2.4 | WP_074724402.1 | -
Thymidine phosphorylase | Phosphate + Thymidine <=> 2-Deoxy-D-ribose 1-phosphate + Thymine | cytosol | 2.4.2.4 | WP_074723124.1 | -
Guanine phosphoribosyltransferase | Guanine + 5-Phospho-alpha-D-ribose 1-diphosphate => GMP + Diphosphate | cytosol | 2.4.2.8 | WP_074722152.1 or WP_074724365.1 | -
Guanylate kinase (GMP:ATP) | ATP + GMP <=> ADP + GDP | cytosol | 2.7.4.8 | WP_074720571.1 | -
5'-nucleotidase (GMP) | GMP + H2O => Guanosine + Phosphate | cytosol | 3.1.3.5 | WP_074723692.1 or WP_074723740.1 | -
Purine-nucleoside phosphorylase (Guanosine) | Guanosine + Phosphate <=> Guanine + Alpha-D-Ribose 1-phosphate | cytosol | 2.4.2.15 | WP_074724402.1 | -
Purine-nucleoside phosphorylase (Adenosine) | Adenosine + Phosphate <=> Adenine + Alpha-D-Ribose 1-phosphate | cytosol | 2.4.2.1 | WP_074724402.1 | -
Adenine phosphoribosyltransferase | Adenine + 5-Phospho-alpha-D-ribose 1-diphosphate => AMP + Diphosphate | cytosol | 2.4.2.8 | WP_074722152.1 | -
Purine-nucleoside phosphorylase (Xanthosine) | Phosphate + Xanthosine <=> Alpha-D-Ribose 1-phosphate + Xanthine | cytosol | 2.4.2.1 | WP_074724402.1 | -
Uracil phosphoribosyltransferase | 5-Phospho-alpha-D-ribose 1-diphosphate + Uracil => Diphosphate + UMP | cytosol | 2.4.2.9 | WP_074721118.1 or WP_074723566.1 or WP_074723632.1 | -
5'-nucleotidase (UMP) | H2O + UMP => Phosphate + Uridine | cytosol | 3.1.3.5 | WP_074723692.1 or WP_074723740.1 or WP_074724356.1 | -
Uridine kinase  ATPUridine | ATP + Uridine => ADP + H+ + UMP | cytosol | 2.7.1.48 | WP_074721297.1 | -
UMP kinase | ATP + UMP <=> ADP + UDP | cytosol | 2.7.4.4 | WP_074720784.1 or WP_074724610.1 | -
Uridine kinase (GTP:Uridine) | GTP + Uridine => GDP + H+ + UMP | cytosol | 2.7.1.48 | WP_074721297.1 | -
Cytosine deaminase | Cytosine + H+ + H2O => Ammonium + Uracil | cytosol | 3.5.4.1 | WP_074721958.1 | -
Cytidylate kinase (CMP) | ATP + CMP <=> ADP + CDP | cytosol | 2.7.4.25 | WP_074720784.1 or WP_074724610.1 | -
Nucleoside-diphosphate kinase (ATP:CDP) | ATP + CDP <=> ADP + CTP | cytosol | 2.7.4.6 | WP_074723887.1 | -
Nucleoside-triphosphatase (CTP) | CTP + H2O => CDP + H+ + Phosphate | cytosol | 3.6.1.5 | WP_074721039.1 | -
Pyruvate kinase(4) | CDP + H+ + Phosphoenolpyruvate => CTP + Pyruvate | cytosol | 2.7.1.40 | WP_074720643.1 | -
Nucleoside triphosphate pyrophosphorylase (ctp) | CTP + H2O => CMP + H+ + Diphosphate | cytosol | 3.6.1.8 | WP_074723028.1 or WP_074724650.1 | -
Ribonucleoside triphosphate reductase  CTP | CTP + Reduced thioredoxin => DCTP + H2O + Oxidized thioredoxin | cytosol | 1.17.4.2 | WP_074723757.1 or WP_074723997.1 | -
DCTP deaminase | DCTP + H+ + H2O => DUTP + Ammonium | cytosol | 3.5.4.13 | WP_074722098.1 | -
DUTP diphosphatase | DUTP + H2O => DUMP + H+ + Diphosphate | cytosol | 3.6.1.23 | WP_074720426.1 or WP_074722864.1 | -
5'-nucleotidase (dUMP) | DUMP + H2O => Deoxyuridine + Phosphate | cytosol | 3.1.3.89 | WP_074723740.1 or WP_074724356.1 | -
Deoxyuridine kinase (ATP:Deoxyuridine) | ATP + Deoxyuridine => ADP + DUMP + H+ | cytosol | 2.7.1.21 | WP_074720766.1 | -
Thymidylate synthase | DUMP + 5,10-Methylenetetrahydrofolate => 7,8-Dihydrofolate + DTMP | cytosol | 2.1.1.45 | WP_074720454.1 or WP_074720962.1 | -
DTMP kinase | ATP + DTMP <=> ADP + DTDP | cytosol | 2.7.4.9 | - | -
Nucleoside-diphosphate kinase (ATP:dTDP) | ATP + DTDP <=> ADP + DTTP | cytosol | 2.7.4.6 | WP_074723887.1 | -
Nucleoside triphosphate pyrophosphorylase (dttp) | DTTP + H2O => DTMP + H+ + Diphosphate | cytosol | 3.6.1.19 | WP_074722864.1 or WP_074723028.1 | -
5'-nucleotidase (dTMP) | DTMP + H2O => Phosphate + Thymidine | cytosol | 3.1.3.89 | WP_074723740.1 or WP_074724356.1 | -
Thymidine kinase (ATP:thymidine) | ATP + Thymidine => ADP + DTMP + H+ | cytosol | 2.7.1.21 | WP_074720766.1 | -
Uridylate kinase (dUMP) | ATP + DUMP <=> ADP + DUDP | cytosol | 2.7.4.9 | WP_074724610.1 | -
Nucleoside-diphosphate kinase (ATP:dUDP) | ATP + DUDP <=> ADP + DUTP | cytosol | 2.7.4.6 | WP_074723887.1 | -
Nucleoside-diphosphate kinase (ATP:dCDP) | ATP + DCDP <=> ADP + DCTP | cytosol | 2.7.4.6 | WP_074723887.1 | -
Nucleoside triphosphate pyrophosphorylase (dctp) | DCTP + H2O => DCMP + H+ + Diphosphate | cytosol | 3.6.1.65 | WP_074722864.1 or WP_074723028.1 or WP_074724650.1 | -
Cytidylate kinase (dCMP) | ATP + DCMP <=> ADP + DCDP | cytosol | 2.7.4.25 | WP_074720784.1 or WP_074724610.1 | -
5'-nucleotidase (dCMP) | DCMP + H2O => Deoxycytidine + Phosphate | cytosol | 3.1.3.89 | WP_074723740.1 | -
Deoxycytidine deaminase | Deoxycytidine + H+ + H2O => Deoxyuridine + Ammonium | cytosol | 3.5.4.5 | WP_074724584.1 | -
Ribonucleoside-diphosphate reductase (CDP) | CDP + Reduced thioredoxin => DCDP + H2O + Oxidized thioredoxin | cytosol | 1.17.4.1 | WP_072945763.1 or (WP_074721974.1 and WP_074721976.1) or (WP_074721974.1 and WP_074721976.1 and WP_074723997.1) | -
GTP amine hydrolysis (spontaneous) | GTP + H+ + H2O => Ammonium + XTP | cytosol | - | none (spontaneous) | -
Nucleoside triphosphate pyrophosphorylase (xtp) | H2O + XTP => H+ + Diphosphate + Xanthosine 5'-phosphate | cytosol | 3.6.1.66 | WP_074723205.1 | -
5'-nucleotidase (XMP) | H2O + Xanthosine 5'-phosphate => Phosphate + Xanthosine | cytosol | 3.1.3.5 | WP_074723692.1 or WP_074723740.1 | -
Nucleoside-diphosphate kinase (ATP:GDP) | ATP + GDP <=> ADP + GTP | cytosol | 2.7.4.6 | WP_074723887.1 | -
Nucleoside-diphosphate kinase (ATP:UDP) | ATP + UDP <=> ADP + UTP | cytosol | 2.7.4.6 | WP_074723887.1 | -
Nucleoside triphosphate pyrophosphorylase (utp) | H2O + UTP => H+ + Diphosphate + UMP | cytosol | 3.6.1.8 | WP_074723028.1 | -
Ribonucleoside triphosphate reductase  UTP | Reduced thioredoxin + UTP => DUTP + H2O + Oxidized thioredoxin | cytosol | 1.17.4.2 | WP_074723757.1 or WP_074723997.1 | -
Nicotinate-nucleotide adenylyltransferase | ATP + H+ + Nicotinate D-ribonucleotide <=> Deamino-NAD+ + Diphosphate | cytosol | 2.7.7.18 | WP_074720569.1 | -
5'-nucleotidase (CMP) | CMP + H2O => Cytidine + Phosphate | cytosol | 3.1.3.91 | WP_074723692.1 or WP_074723740.1 | -
Cytidine deaminase | Cytidine + H+ + H2O => Ammonium + Uridine | cytosol | 3.5.4.5 | WP_074724584.1 | -
ATP:cytidine 5'-phosphotransferase | ATP + Cytidine => ADP + CMP + H+ | cytosol | 2.7.1.48 | WP_074721297.1 | -
Cytidine kinase (GTP) | Cytidine + GTP => CMP + GDP + H+ | cytosol | 2.7.1.48 | WP_074721297.1 | -
5'-nucleotidase (AMP) | AMP + H2O => Adenosine + Phosphate | cytosol | 3.1.3.5 | WP_074723692.1 or WP_074723740.1 | -
Adenosine kinase | Adenosine + ATP => ADP + AMP + H+ | cytosol | 2.7.1.74 | WP_074720655.1 or WP_074720978.1 or WP_074724364.1 | -
Nucleoside-triphosphatase (GTP) | GTP + H2O => GDP + H+ + Phosphate | cytosol | 3.6.5.6 | WP_074721039.1 | -
Nucleoside triphosphate pyrophosphorylase (gtp) | GTP + H2O => GMP + H+ + Diphosphate | cytosol | 3.6.1.8 | WP_074723028.1 | -
Nucleoside triphosphate pyrophosphorylase (atp) | ATP + H2O => AMP + H+ + Diphosphate | cytosol | 3.6.1.8 | WP_074723028.1 | -
Pyruvate kinase(2) | H+ + Phosphoenolpyruvate + UDP => Pyruvate + UTP | cytosol | 2.7.1.40 | WP_074720643.1 | -
Pyruvate kinase(3) | GDP + H+ + Phosphoenolpyruvate => GTP + Pyruvate | cytosol | 2.7.1.40 | WP_074720643.1 | -
Ribonucleoside-diphosphate reductase (ADP) | ADP + Reduced thioredoxin => DADP + H2O + Oxidized thioredoxin | cytosol | 1.17.4.1 | WP_072945763.1 or (WP_074721974.1 and WP_074721976.1) or (WP_074721974.1 and WP_074721976.1 and WP_074723997.1) | -
Deoxyadenylate kinase | ATP + DAMP <=> ADP + DADP | cytosol | 2.7.4.3 | WP_074722908.1 or WP_074724364.1 | -
Nucleoside-diphosphate kinase (ATP:dADP) | ATP + DADP <=> ADP + DATP | cytosol | 2.7.4.6 | WP_074723887.1 | -
DATP amine hydrolysis (spontaneous) | DATP + H+ + H2O => DITP + Ammonium | cytosol | - | none (spontaneous) | -
Nucleoside triphosphate pyrophosphorylase (ditp) | DITP + H2O => DIMP + H+ + Diphosphate | cytosol | 3.6.1.66 | WP_074723028.1 or WP_074723205.1 | -
5'-nucleotidase (dIMP) | DIMP + H2O => Deoxyinosine + Phosphate | cytosol | - | - | -
Nucleoside triphosphate pyrophosphorylase (datp) | DATP + H2O => DAMP + H+ + Diphosphate | cytosol | 3.6.1.19 | WP_074723028.1 | -
5'-nucleotidase (dAMP) | DAMP + H2O => Deoxyadenosine + Phosphate | cytosol | 3.1.3.89 | WP_074723740.1 | -
Ribonucleoside-diphosphate reductase (GDP) | GDP + Reduced thioredoxin => DGDP + H2O + Oxidized thioredoxin | cytosol | 1.17.4.1 | WP_072945763.1 or (WP_074721974.1 and WP_074721976.1) or (WP_074721974.1 and WP_074721976.1 and WP_074723997.1) | -
Deoxyguanylate kinase (dGMP:ATP) | ATP + DGMP <=> ADP + DGDP | cytosol | 2.7.4.8 | WP_074720571.1 | -
Nucleoside-diphosphate kinase (ATP:dGDP) | ATP + DGDP <=> ADP + DGTP | cytosol | 2.7.4.6 | WP_074723887.1 | -
Nucleoside triphosphate pyrophosphorylase (dgtp) | DGTP + H2O => DGMP + H+ + Diphosphate | cytosol | 3.6.1.19 | WP_074723028.1 | -
5'-nucleotidase (dGMP) | DGMP + H2O => Deoxyguanosine + Phosphate | cytosol | 3.1.3.89 | WP_074723740.1 | -
Nucleoside triphosphate tripolyhydrolase | DGTP + H2O => Deoxyguanosine + Inorganic triphosphate | cytosol | 3.1.5.1 | WP_074721966.1 | -
Ribonucleoside-diphosphate reductase (UDP) | Reduced thioredoxin + UDP => DUDP + H2O + Oxidized thioredoxin | cytosol | 1.17.4.1 | WP_072945763.1 or (WP_074721974.1 and WP_074721976.1) or (WP_074721974.1 and WP_074721976.1 and WP_074723997.1) | -
Ribonucleoside triphosphate reductase  ATP | ATP + Reduced thioredoxin => DATP + H2O + Oxidized thioredoxin | cytosol | 1.17.4.2 | WP_074723757.1 or WP_074723997.1 | -
Ribonucleoside triphosphate reductase  GTP | GTP + Reduced thioredoxin => DGTP + H2O + Oxidized thioredoxin | cytosol | 1.17.4.2 | WP_074723757.1 or WP_074723997.1 | -

Genes: WP_074724364.1, WP_074720571.1, WP_074720655.1, WP_074720978.1, WP_074722152.1, WP_074721391.1, WP_074721958.1, WP_074724584.1, WP_074721297.1, WP_074720784.1, WP_074724610.1, WP_074722908.1, WP_074722098.1, WP_074720766.1, WP_074723124.1, WP_074724402.1, WP_074720426.1, WP_074722864.1, WP_074724365.1, WP_074723887.1, WP_074720569.1, WP_074723740.1, WP_074724356.1, WP_074723692.1, WP_074721039.1, WP_074723028.1, WP_074723205.1, WP_074724650.1, WP_074721966.1, WP_074720643.1, WP_072945763.1, WP_074721974.1, WP_074721976.1, WP_074723997.1, WP_074723757.1, WP_074720454.1, WP_074720962.1, WP_074721118.1, WP_074723566.1, WP_074723632.1

Subsystem: Nucleotide Salvage Pathway